Development of root hair

Organism: Cucumis melo
Source: Plant Reactome R-CML-9639861; GO: root hair cell development (GO:0080147)

Inferred computationally, by protein orthology, from the curated rice pathway; names of forms and residue numbers follow that pathway's proteins.

Part of: Root structure development

Steps (the source gives no order):

1. Expression of XXT1
Outputs: MELO3C006664.2
Location: cell wall

2. Expression of EXPA17
Outputs: Homologues of EXPA17
Location: cell wall
Where:
  Homologues of EXPA17 = any of LOC103490962, LOC103482689

3. Expression of FH1
Outputs: LOC103499123
Location: plasma membrane

4. Expression of SNDP1
Outputs: MELO3C007863.2
Location: plasma membrane

5. Expression of AUX1
Outputs: LOC103501432
Location: plasma membrane

6. Expression of NOX3
Outputs: Homologues of NOX3
Location: plasma membrane
Where:
  Homologues of NOX3 = any of MELO3C025713.2, LOC103497196, LOC103501891

7. Expression of ABIL2
Outputs: Homologues of PP2C-like
Location: cytosol
Where:
  Homologues of PP2C-like = any of LOC103488507, LOC103490037

8. Expression of SAPK10
Outputs: Homologues of SnRK2-like
Location: cytosol
Where:
  Homologues of SnRK2-like = any of MELO3C008882.2, LOC103497409, MELO3C018429.2, LOC103498412

Participating genes (15): LOC103482689, LOC103488507, LOC103490037, LOC103490962, LOC103497196, LOC103497409, LOC103498412, LOC103499123, LOC103501432, LOC103501891, MELO3C006664.2, MELO3C007863.2, MELO3C008882.2, MELO3C018429.2, MELO3C025713.2